Target: CADPS2
Organism: Homo sapiens
Evidence: text mining, prediction, high-throughput screens or automatic expansion of pathway diagrams; not curated as such by hand
Identifier: Q86UW7
Protein name: Calcium-dependent secretion activator 2

Text-mined or predicted regulation:
1. Transcription factors without a cited paper, each regulates transcription of CADPS2: CEBPA, CTCF, EGR1, ESR1, FOXP1, GATA2, GATA3, HNF4A, MITF, PRDM14, STAT1, TFAP2C [PAZAR, DoRothEA confidence D]; E2F1 [ENCODE-proximal, PAZAR, DoRothEA confidence D]; FOXA1, SOX2 [PAZAR, ReMap, DoRothEA confidence B]; NANOG, NME2, SOX11, SPIB [ReMap, DoRothEA confidence D]